Drug metabolism - other enzymes - Bacteroides mucinivorans CG01
KEGG pathway bmuc00983
Organism: Bacteroides mucinivorans CG01
The steps and any description are KEGG's general ones. This genome's genes are matched to them by orthology.
Only part of this genome's gene assignments is listed here.
Class: Metabolism > Xenobiotics biodegradation and metabolism

[Reactions]
5'-Deoxy-5-fluorocytidine => Doxifluridine (JP19/INN). 5'-Deoxy-5-fluorocytidine + H2O <=> 5'-Deoxy-5-fluorouridine + Ammonia (R08221, EC 3.5.4.5). Catalysed by cytidine deaminase: cdd (VCM39_06720).
5-Fluorodeoxyuridine triphosphate => 5-Fluorodeoxyuridine monophosphate. 5-Fluorodeoxyuridine triphosphate + H2O <=> 5-Fluorodeoxyuridine monophosphate + Diphosphate (R11896, EC 3.6.1.23). Catalysed by dUTP diphosphatase: dut (VCM39_20555).
6-Methylmercaptopurine => 6-Methylthiopurine 5'-monophosphate ribonucleotide. 6-Methylmercaptopurine + 5-Phospho-alpha-D-ribose 1-diphosphate <=> 6-Methylthiopurine 5'-monophosphate ribonucleotide + Diphosphate (R08238, EC 2.4.2.8). Catalysed by hypoxanthine phosphoribosyltransferase: hpt (VCM39_16280).
Mercaptopurine (INN) => 6-Thioinosine-5'-monophosphate. 6-Mercaptopurine + 5-Phospho-alpha-D-ribose 1-diphosphate <=> 6-Thioinosine-5'-monophosphate + Diphosphate (R08237, EC 2.4.2.8). Catalysed by hypoxanthine phosphoribosyltransferase: hpt.
6-Thioxanthine 5'-monophosphate => 6-Thioguanosine monophosphate. 6-Thioxanthine 5'-monophosphate + ATP + L-Glutamine + H2O <=> 6-Thioguanosine monophosphate + AMP + Diphosphate + L-Glutamate (R08244, EC 6.3.5.2). Catalysed by GMP synthase (glutamine-hydrolysing): guaA (VCM39_17125).
Tioguanine (INN) => 6-Thioguanosine monophosphate. Thioguanine + 5-Phospho-alpha-D-ribose 1-diphosphate <=> 6-Thioguanosine monophosphate + Diphosphate (R08245, EC 2.4.2.8). Catalysed by hypoxanthine phosphoribosyltransferase: hpt.
